Pgriseofulvum (Penicillium-GEMs), a genome-scale metabolic model of Penicillium griseofulvum: subsystems with one or two reactions (part 1 of 4)
The model file names no subsystems; reactions are grouped by the subsystem or pathway that their identifiers have in BiGG, VMH, KEGG or MetaCyc, so a group may be only a fragment of its pathway.

- geranylgeranyl diphosphate -> phomopsene + diphosphate in the CCO-CYTOSOL. no name ENZRXN-24210, encoded by unknown gene.
- phomopsene -> methyl phomopsenoate in the CCO-CYTOSOL. no name RXN-17086, encoded by unknown gene.
Subsystem: methyl phomopsenoate biosynthesis

- 2 S-adenosyl-L-methionine + uroporphyrinogen-III -> H+ + precorrin-2 + 2 S-adenosyl-L-homocysteine in the CCO-CYTOSOL. no name ENZRXN0-8124, encoded by KXG52461.1.
Subsystem: Porphyrin and chlorophyll metabolism

- 4-hydroxybenzoate_CCO-CYTOSOL + ALL-TRANS-HEXAPRENYL-DIPHOSPHATE_CCO-CYTOSOL -> 3-HEXAPRENYL-4-HYDROXYBENZOATE_CCO-CYTOSOL + diphosphate in the CCO-CYTOSOL. no name ENZRXN-14566, encoded by KXG52330.1.
- H+ + oxygen + NADPH + 3-HEXAPRENYL-4-HYDROXYBENZOATE_CCO-CYTOSOL -> H2O + NADP+ + 3-HEXAPRENYL-45-DIHYDROXYBENZOATE_CCO-CYTOSOL in the CCO-CYTOSOL. no name ENZRXN-21484, encoded by KXG53124.1.
Subsystem: superpathway of ubiquinol-6 biosynthesis (eukaryotic)

- N-acetyl-beta-D-glucosamine(anhydrous)-N-acetylmuramate + H2O -> N-acetyl-beta-D-glucosamine + 1,6-anhydro-N-acetyl-beta-muramate in the CCO-CYTOSOL. no name ENZRXN0-6373, encoded by KXG46936.1.
- ATP + 1,6-anhydro-N-acetyl-beta-muramate + H2O -> ADP + H+ + N-acetyl-beta-muramate 6-phosphate in the CCO-CYTOSOL. no name ENZRXN0-5901, encoded by KXG48128.1.
Subsystem: anhydromuropeptides recycling II

- vanillin + an aminated amino group donor <-> a deaminated amino group donor + vanillylamine in the CCO-CYTOSOL. no name ENZRXN-14407, encoded by KXG47961.1 or KXG49208.1.
Subsystem: capsaicin biosynthesis

- oxygen + L-cysteine + hercynine -> S-(hercyn-2-yl)-L-cysteine S-oxide + H2O in the CCO-CYTOSOL. no name ENZRXN-23077, encoded by KXG47772.1.
Subsystem: ergothioneine biosynthesis II (fungi)

- NAD+ + (3S)-hydroxyadipyl-CoA -> H+ + NADH + 3-oxoadipyl-CoA in the CCO-CYTOSOL. no name ENZRXN0-2606, encoded by KXG45944.1.
Subsystem: benzoyl-CoA degradation I (aerobic)

- L-valine + H2O + L-2-aminoadipate + L-cysteine + 3 ATP -> 3 AMP + 3 H+ + N-[(5S)-5-amino-5-carboxypentanoyl]-L-cysteinyl-D-valine + 3 diphosphate in the CCO-CYTOSOL. no name ENZRXN-14188, encoded by KXG45638.1.
- oxygen + N-[(5S)-5-amino-5-carboxypentanoyl]-L-cysteinyl-D-valine -> isopenicillin N + 2 H2O in the CCO-CYTOSOL. no name ENZRXN-14220, encoded by KXG45637.1.
Subsystem: isopenicillin N biosynthesis

- 4 H2O + 4 S0 + oxygen -> 4 H+ + 2 hydrogen sulfide + 2 sulfite in the CCO-CYTOSOL. no name ENZRXN-13035, no gene assigned.
Subsystem: sulfur disproportionation II (aerobic)

- 2 H+ + 2 a ferrocytochrome b5 + oxygen + a [glycerolipid]-oleate -> 2 a ferricytochrome b5 + a [glycerolipid]-linoleate + 2 H2O in the CCO-CYTOSOL. no name ENZRXN-23451, encoded by KXG46391.1.
Subsystem: linoleate biosynthesis I (plants)

- (2S,3S)-2-methylcitrate -> cis-2-methylaconitate + H2O in the CCO-CYTOSOL. no name ENZRXN0-1501, encoded by KXG50442.1.
Subsystem: 2-methylcitrate cycle I

- (S)-dihydroorotate + NAD+ -> orotate + H+ + NADH in the CCO-CYTOSOL. no name ENZRXN8J2-1849, encoded by KXG54164.1.
Subsystem: UMP biosynthesis III

- phosphate + adenosine <-> alpha-D-ribose-1-phosphate + adenine in the CCO-CYTOSOL. no name ADENPHOSPHOR-ENZRXN, encoded by KXG51159.1.
- adenine + 5-phospho-alpha-D-ribose 1-diphosphate -> diphosphate + AMP in the CCO-CYTOSOL. no name ENZRXN3O-1487, encoded by KXG51898.1.
Subsystem: adenine and adenosine salvage I

- thiamine diphosphate + H2O <-> phosphate + H+ + thiamine phosphate in the CCO-CYTOSOL. no name ENZRXN0-4981, encoded by KXG52359.1.
Subsystem: Thiamine metabolism

- cytidine + ATP -> CMP + ADP + H+ in the CCO-CYTOSOL. no name ENZRXN-21368, encoded by KXG51064.1.
- guanosine + phosphate -> guanine + alpha-D-ribose-1-phosphate in the CCO-CYTOSOL. no name ENZRXN-15806, encoded by KXG51159.1.
Subsystem: nucleoside and nucleotide degradation (archaea)

- pentadecane-2,4,6,8,10,12,14-heptonyl-[acp] + NAD(P)H + H+ -> NAD(P)+ + 6-O-demethylfusarubinaldehyde + 2 H2O + a holo-[acyl-carrier protein] in the CCO-CYTOSOL. no name ENZRXN-24052, encoded by KXG47306.1.
- acetyl-CoA + 6 H+ + a holo-[acyl-carrier protein] + 6 malonyl-CoA -> 7 CoA + 6 CO2 + pentadecane-2,4,6,8,10,12,14-heptonyl-[acp] in the CCO-CYTOSOL. no name ENZRXN-24032, encoded by KXG47306.1.
Subsystem: 8-O-methylfusarubin biosynthesis

- NADPH + perakine + H+ -> NADP+ + raucaffrinoline in the CCO-CYTOSOL. no name ENZRXNMETA-19628, encoded by KXG48908.1 or KXG53840.1.
Subsystem: ajmaline and sarpagine biosynthesis

- ATP + CoA + citrate -> acetyl-CoA + phosphate + oxaloacetate + ADP in the CCO-CYTOSOL. no name ENZRXN-12738, encoded by KXG52824.1.
Subsystem: reductive TCA cycle I

- D-gluconate 6-phosphate + NAD(P)+ -> D-ribulose 5-phosphate + CO2 + NAD(P)H in the CCO-CYTOSOL. phosphogluconate dehydrogenase [NAD(P)+-dependent, decarboxylating], encoded by KXG48270.1.
- phosphate + D-xylulose 5-phosphate -> H2O + acetyl phosphate + D-glyceraldehyde 3-phosphate in the CCO-CYTOSOL. no name ENZRXN-13924, encoded by KXG52313.1.
Subsystem: heterolactic fermentation

- 2-benzyl-thiohydroximate-O-sulfate -> S0 + phenylacetonitrile + sulfate in the CCO-CYTOSOL. no name ENZRXN-25270, encoded by KXG48750.1.
- 2-benzyl-thiohydroximate-O-sulfate -> benzylthiocyanate + sulfate in the CCO-CYTOSOL. no name ENZRXN-18542, encoded by KXG48750.1.
Subsystem: aromatic  glucosinolate activation

- carbonic acid <-> H2O + CO2 in the CCO-CYTOSOL. no name ENZRXN0-3041, encoded by KXG53973.1.
Subsystem: Nitrogen metabolism

- UDP-alpha-D-glucose + an alpha-D-glucosyl-[glycogenin] -> H+ + UDP + (1,4-alpha-D-glucosyl)n-glucosyl glucogenin in the CCO-CYTOSOL. no name ENZRXN-12155, encoded by KXG47006.1.
- a + UDP-alpha-D-glucose -> UDP + H+ + an alpha-D-glucosyl-[glycogenin] in the CCO-OUT. no name ENZRXN-12145, encoded by KXG47006.1.
Subsystem: glycogen biosynthesis II (from UDP-D-Glucose)

- D-sorbitol + NAD+ -> keto-D-fructose + NADH + H+ in the CCO-CYTOSOL. D-sorbitol 2-dehydrogenase, encoded by KXG52742.1.
Subsystem: D-sorbitol degradation I

- NADP+ + 5-beta-androstane-3,17-dione <-> H+ + NADPH + androst-4-ene-3,17-dione in the CCO-CYTOSOL. no name ENZRXN-18683, encoded by KXG50232.1.
Subsystem: Steroid hormone biosynthesis

- 2 ATP + 2 4-hydroxyphenylpyruvate -> 2 diphosphate + atromentin + 2 AMP in the CCO-CYTOSOL. no name ENZRXN-22904, encoded by KXG47448.1.
Subsystem: atromentin biosynthesis

- D-glucosamine 6-phosphate + acetyl-CoA -> N-acetyl-D-glucosamine 6-phosphate + CoA + H+ in the CCO-CYTOSOL. no name ENZRXNQT-9496, encoded by KXG54371.1.
- N-acetyl-D-glucosamine 6-phosphate <-> N-acetyl-alpha-D-glucosamine 1-phosphate in the CCO-CYTOSOL. no name ENZRXN-14036, encoded by KXG45279.1.
Subsystem: UDP-N-acetyl-D-galactosamine biosynthesis II

- an oxidized electron acceptor + H2O + D-octopine -> L-arginine + a reduced electron acceptor + pyruvate in the CCO-CYTOSOL. D-octopine dehydrogenase, encoded by KXG50883.1.
Subsystem: octopine degradation

- ATP + D-mannopyranose -> D-mannopyranose 6-phosphate + ADP + H+ in the CCO-CYTOSOL. no name MANNKIN-ENZRXN, encoded by KXG50419.1 or KXG54347.1.
Subsystem: mannitol degradation II

- NADH + H+ + L-glutamine + 2-oxoglutarate -> 2 L-glutamate + NAD+ in the CCO-CYTOSOL. no name ENZRXN-13991, encoded by KXG52647.1.
Subsystem: L-glutamate biosynthesis IV

- succinyl-CoA + glutarate -> glutaryl-CoA + succinate in the CCO-CYTOSOL. no name ENZRXN-21947, encoded by KXG45283.1.
Subsystem: L-lysine degradation IV

- 2-isopropylphenol + oxygen + H+ + NADH -> H2O + NAD+ + 3-isopropylcatechol in the CCO-CYTOSOL. 2-isopropylphenol-3-monooxygenase, encoded by KXG50586.1.
Subsystem: 2-isopropylphenol degradation

- NADPH + chanoclavine-I aldehyde + H+ -> dihydrochanoclavine-I aldehyde + NADP+ in the CCO-CYTOSOL. no name ENZRXN-20490, encoded by KXG45175.1 or KXG50400.1.
- fumigaclavine B + acetyl-CoA -> fumigaclavine A + CoA in the CCO-CYTOSOL. fumigaclavine B acetylase, encoded by KXG48657.1.
Subsystem: fumigaclavine biosynthesis

- 2 malonyl-CoA + S-adenosyl-L-methionine + 3 H+ + a holo-2-methylbutanoate polyketide synthase + 2 NADPH -> (S)-2-methylbutanoyl-[2-methylbutanoate polyketide synthase] + 2 CoA + 2 CO2 + S-adenosyl-L-homocysteine + 2 NADP+ + H2O in the CCO-CYTOSOL. no name ENZRXN-22984, encoded by KXG49014.1.
- monacolin J acid + (S)-2-methylbutanoyl-[2-methylbutanoate polyketide synthase] -> a holo-2-methylbutanoate polyketide synthase + lovastatin acid in the CCO-CYTOSOL. no name ENZRXN-22979, encoded by KXG46237.1.
Subsystem: lovastatin biosynthesis

- NADPH + 12,13-epoxytrichothec-9-ene + H+ + oxygen -> NADP+ + H2O + trichodermol in the CCO-CYTOSOL. no name ENZRXN-24251, encoded by KXG49876.1.
Subsystem: harzianum A and trichodermin biosynthesis

- NADPH + nitrate + H+ -> nitrite + H2O + NADP+ in the CCO-CYTOSOL. no name ENZRXN-14313, encoded by KXG49053.1.
- nitrite + 5 H+ + 3 NAD(P)H -> 3 NAD(P)+ + 2 H2O + ammonium in the CCO-CYTOSOL. no name ENZRXN-13241, encoded by KXG49054.1.
Subsystem: nitrate reduction V (assimilatory)

- ammonium + ATP + a diphthine-[translation elongation factor 2] -> a diphthamide-[translation elongation factor 2] + H+ + AMP + diphosphate in the CCO-CYTOSOL. no name ENZRXN-21203, encoded by KXG47123.1.
Subsystem: diphthamide biosynthesis I (archaea)

- D-glucopyranose 6-phosphate -> 1D-myo-inositol 3-monophosphate in the CCO-CYTOSOL. no name ENZRXN-5201, encoded by KXG54475.1.
- H2O + 1D-myo-inositol 3-monophosphate -> myo-inositol + phosphate in the CCO-CYTOSOL. no name ENZRXN-5202, encoded by KXG46826.1.
Subsystem: myo-inositol biosynthesis

- cytosine + H2O + H+ -> ammonium + uracil in the CCO-CYTOSOL. no name ENZRXN-11345, encoded by KXG53512.1.
Subsystem: pyrimidine nucleobases salvage II

- H2O + glycolaldehyde + NAD+ -> 2 H+ + NADH + glycolate in the CCO-CYTOSOL. no name GLYCOLALD-DEHYDROG-ENZRXN, encoded by KXG48517.1.
Subsystem: D-arabinose degradation I

- ATP [CCO-CYTOSOL] + glucosyl-oleandomycin [CCO-CYTOSOL] + H2O [CCO-CYTOSOL] -> H+ [CCO-CYTOSOL] + phosphate [CCO-CYTOSOL] + ADP [CCO-CYTOSOL] + glucosyl-oleandomycin [CCO-EXTRACELLULAR]. no name ENZRXN-19923, encoded by KXG50067.1.
- ATP [CCO-CYTOSOL] + a xenobiotic [CCO-CYTOSOL] + H2O [CCO-CYTOSOL] <-> ADP [CCO-CYTOSOL] + phosphate [CCO-CYTOSOL] + a xenobiotic [CCO-EXTRACELLULAR]. no name _3.6.3.44-RXN, encoded by KXG49698.1 or KXG49971.1.
Subsystem: oleandomycin activation/inactivation

- UDP-alpha-D-glucose + D-glucopyranose 6-phosphate -> UDP + H+ + alpha,alpha-trehalose 6-phosphate in the CCO-CYTOSOL. no name ENZRXN-6143, encoded by (KXG49411.1) and (KXG45179.1) and (KXG47603.1 or KXG45179.1) and (KXG53191.1 or KXG48568.1 or KXG51560.1).
Subsystem: trehalose biosynthesis I

- (1E)-4-oxobut-1-ene-1,2,4-tricarboxylate <-> (1E,3E)-4-hydroxybuta-1,3-diene-1,2,4-tricarboxylate in the CCO-CYTOSOL. no name ENZRXN-18372, encoded by KXG48970.1.
Subsystem: gallate degradation II

- D-mannitol 1-phosphate + NAD+ <-> NADH + H+ + beta-D-fructofuranose 6-phosphate in the CCO-CYTOSOL. no name ENZRXN-2942, encoded by KXG54120.1.
Subsystem: superpathway of hexitol degradation (bacteria)

- a (1-5)-alpha-L-arabinan oligosaccharide + H2O -> alpha-L-arabinofuranose in the CCO-CYTOSOL. no name ENZRXN-19680, encoded by KXG45601.1 or KXG51961.1 or KXG53792.1.
Subsystem: Amino sugar and nucleotide sugar metabolism

- H2O + D-glucono-1,5-lactone -> H+ + D-gluconate in the CCO-CYTOSOL. no name GLUCONOLACT-ENZRXN, encoded by KXG50724.1 or KXG54310.1.
Subsystem: glucose degradation (oxidative)

- 4-chlorosalicylate + NADH + 2 H+ + oxygen -> 4-chlorocatechol + NAD+ + H2O + CO2 in the CCO-CYTOSOL. 4-chlorosalicylate monooxygenase, encoded by KXG46218.1.
- NADH + 2 H+ + oxygen + 5-chlorosalicylate -> CO2 + NAD+ + H2O + 4-chlorocatechol in the CCO-CYTOSOL. 5-chlorosalicylate 1-monooxygenase, encoded by KXG46218.1.
Subsystem: chlorosalicylate degradation

- choline sulfate + H2O -> choline + H+ + sulfate in the CCO-CYTOSOL. no name ENZRXN-521, encoded by KXG53264.1.
Subsystem: choline-O-sulfate degradation

- an all-trans-retinyl ester + H2O -> all-trans-retinol + H+ + a long-chain fatty acid in the CCO-CYTOSOL. all-trans retinyl-ester hydrolase, encoded by KXG45972.1 or KXG46596.1 or KXG47034.1 or KXG51197.1 or KXG51711.1 or KXG51824.1 or KXG53942.1 or KXG54171.1.
- oxygen + all-trans-beta-carotene -> 2 all-trans-retinal in the CCO-CYTOSOL. no name ENZRXN-20391, encoded by KXG48197.1.
Subsystem: retinol biosynthesis

- RX + glutathione -> HX + a glutathione-toxin conjugate in the CCO-CYTOSOL. no name ENZRXN-14295, encoded by KXG49183.1 or KXG49259.1 or KXG50258.1 or KXG52878.1 or KXG52972.1 or KXG53325.1.
Subsystem: glutathione-mediated detoxification I

- H2O + acetyl-CoA + glyoxylate -> CoA + H+ + (S)-malate in the CCO-CYTOSOL. no name MALATESYN-ENZRXN, encoded by KXG50473.1.
- tartronate semialdehyde + H+ + NADH -> D-glycerate + NAD+ in the CCO-CYTOSOL. no name ENZRXN0-6425, encoded by KXG47199.1.
Subsystem: superpathway of glycol metabolism and degradation

- dCTP + 2 H2O -> dUMP + diphosphate + ammonium in the CCO-CYTOSOL. no name ENZRXN-21387, no gene assigned.
Subsystem: pyrimidine deoxyribonucleotides de novo biosynthesis IV

- S-adenosyl-L-methionine + C30 botryococcene -> showacene + H+ + S-adenosyl-L-homocysteine in the CCO-CYTOSOL. botryococcene c-methyltransferase, encoded by KXG53990.1.
- showacene + S-adenosyl-L-methionine -> 3,20-dimethyl-1,2,21,22-tetradehydro-2,3,20,21-tetrahydrobotryococcene + S-adenosyl-L-homocysteine + H+ in the CCO-CYTOSOL. showacene c-methyltransferase, encoded by KXG53990.1.
Subsystem: botryococcenes and methylated squalene biosynthesis

- oxygen + L-proline + 2-oxoglutarate -> CO2 + succinate + trans-4-hydroxy-L-proline in the CCO-CYTOSOL. proline,2-oxoglutarate-4-dioxygenase (cis-4-hydroxy-L-proline), encoded by KXG48782.1.
Subsystem: Arginine and proline metabolism

- 3-methylbutanol + NAD(P)+ <-> 3-methylbutanal + NAD(P)H + H+ in the CCO-CYTOSOL. no name ENZRXN-21880, encoded by KXG50737.1 or KXG54099.1.
Subsystem: L-leucine degradation III

- ATP + quinoxaline-2-carboxylate + H+ -> diphosphate + quinoxaline-2-carboxyl adenylate in the CCO-CYTOSOL. no name ENZRXN-24314, encoded by KXG49880.1.
Subsystem: echinomycin and triostin A biosynthesis

- FMNH2 + nitrilotriacetate + oxygen -> iminodiacetate + FMN + H2O + glyoxylate in the CCO-CYTOSOL. no name ENZRXN-15088, encoded by KXG53252.1.
Subsystem: nitrilotriacetate degradation

- a (3E,5Z)-dodeca-3,5-dienoyl-[acp] + NADH + H+ -> a (5Z)-dodec-5-enoyl-[acp] + NAD+ in the CCO-CYTOSOL. no name ENZRXN0-2882, encoded by KXG45403.1.
Subsystem: superpathway of unsaturated fatty acids biosynthesis (E. coli)

- NAD+ + galactitol <-> L-xylo-3-hexulose + H+ + NADH in the CCO-CYTOSOL. no name ENZRXN-18647, encoded by KXG53386.1.
- H+ + L-xylo-3-hexulose + NADPH <-> NADP+ + D-sorbitol in the CCO-CYTOSOL. no name ENZRXN-22829, encoded by KXG45631.1.
Subsystem: D-galactose degradation IV

- ATP + D-ribulose -> D-ribulose 5-phosphate + ADP + H+ in the CCO-CYTOSOL. no name ENZRXN-12865, encoded by KXG53905.1.
Subsystem: D-arabinose degradation II

- dodecanal + H2O + NAD+ <-> laurate + NADH + 2 H+ in the CCO-CYTOSOL. no name ENZRXN-23855, encoded by KXG54329.1.
- decanal + H2O + NAD+ <-> 2 H+ + NADH + decanoate in the CCO-CYTOSOL. no name ENZRXN-23854, encoded by KXG54329.1.
Subsystem: fatty acid alpha-oxidation I

- L-threonine -> acetaldehyde + glycine in the CCO-CYTOSOL. no name ENZRXN-13666, encoded by KXG50859.1 or KXG52000.1.
Subsystem: glycine biosynthesis IV

- pyridoxine + NADP+ <-> NADPH + pyridoxal + H+ in the CCO-CYTOSOL. no name ENZRXN3O-11284, encoded by KXG45656.1.
Subsystem: pyridoxal 5'-phosphate salvage II (plants)

- ATP + glycerol -> sn-glycerol 3-phosphate + H+ + ADP in the CCO-CYTOSOL. no name ENZRXN-2804, encoded by KXG47999.1 or KXG50847.1.
Subsystem: glycerol degradation I

- 4-methylsalicylate + oxygen + NADH + 2 H+ -> H2O + NAD+ + 4-methylcatechol + CO2 in the CCO-CYTOSOL. 4-methylsalicylate hydroxylase, encoded by KXG46218.1.
- 5-methylsalicylate + 2 H+ + NADH + oxygen -> NAD+ + H2O + CO2 + 4-methylcatechol in the CCO-CYTOSOL. 5-methylsalicylate hydroxylase, encoded by KXG46218.1.
Subsystem: methylsalicylate degradation

- L-gulono-1,4-lactone + 2 an oxidized c-type cytochrome -> L-ascorbate + 2 a reduced c-type cytochrome + 3 H+ in the CCO-CYTOSOL. no name ENZRXN-24287, encoded by KXG50458.1.
Subsystem: L-ascorbate biosynthesis II (L-gulose pathway)

- palmitoyl-CoA + 1-16:0-2-lysophosphatidylcholine <-> CoA + 1,2-dipalmitoyl-phosphatidylcholine in the CCO-CYTOSOL. no name ENZRXN-22403, encoded by KXG51194.1.
Subsystem: phospholipid remodeling (phosphatidylcholine, yeast)

- a tetrahydrofolate + a [glycine-cleavage complex H protein] N6-aminomethyldihydrolipoyl-L-lysine <-> a 5,10-methylene-tetrahydrofolate + ammonium + a [glycine-cleavage complex H protein] N6-dihydrolipoyl-L-lysine in the CCO-CYTOSOL. no name ENZRXN-13782, encoded by KXG46813.1.
Subsystem: glycine biosynthesis II

- 5alpha-cholesta-7,24-dien-3beta-ol + oxygen + 2 H+ + 2 a ferrocytochrome b5 -> 2 a ferricytochrome b5 + 7-dehydrodesmosterol + 2 H2O in the CCO-CYTOSOL. no name ENZRXN-18639, encoded by KXG50033.1.
Subsystem: cholesterol biosynthesis III (via desmosterol)

- aminocarboxymuconate semialdehyde + H+ -> (2Z,4E)-2-amino-6-oxohexa-2,4-dienoate + CO2 in the CCO-CYTOSOL. no name ENZRXN-16791, encoded by KXG47362.1.
Subsystem: 2-nitrobenzoate degradation I

- L-lysine -> L-beta-lysine in the CCO-CYTOSOL. no name ENZRXN-12916, encoded by KXG46134.1.
Subsystem: L-lysine fermentation to acetate and butanoate

- H2O + NAD+ + L-glutamate-5-semialdehyde -> NADH + 2 H+ + L-glutamate in the CCO-CYTOSOL. no name PYRROLINECARBDEHYDROG-ENZRXN, encoded by KXG48143.1.
Subsystem: L-arginine degradation I (arginase pathway)

- S-adenosyl 3-(methylthio)propylamine + putrescine -> spermidine + S-methyl-5'-thioadenosine + H+ in the CCO-CYTOSOL. no name ENZRXN-11900, encoded by KXG49142.1.
Subsystem: spermidine biosynthesis I

- D-arabitol + NAD+ -> D-xylulose + H+ + NADH in the CCO-CYTOSOL. no name ENZRXN-12853, encoded by KXG49233.1.
- ATP + D-xylulose -> D-xylulose 5-phosphate + ADP + H+ in the CCO-CYTOSOL. no name ENZRXN-12844, encoded by KXG50296.1.
Subsystem: D-arabitol degradation

- fusicocca-2,10(14)-diene-8beta,16-diol + oxygen + 2-oxoglutarate -> CO2 + succinate + 8beta-hydroxyfusicocca-1,10(14)-diene-16-al + H2O in the CCO-CYTOSOL. no name ENZRXN-22891, encoded by KXG51768.1.
- H+ + NAD(P)H + 8beta-hydroxyfusicocca-1,10(14)-diene-16-al -> fusicocca-1,10(14)-diene-8beta,16-diol + NAD(P)+ in the CCO-CYTOSOL. 8beta-hydroxyfusicocca-1,10(14)-dien-16-al reductase, encoded by KXG47253.1.
Subsystem: fusicoccin A biosynthesis

- H+ + crotonyl-CoA + NADPH -> NADP+ + butanoyl-CoA in the CCO-CYTOSOL. no name ENZRXN-18212, encoded by KXG53326.1.
- (S)-2-amino-6-oxohexanoate + H2O + NAD+ <-> 2 H+ + NADH + L-2-aminoadipate in the CCO-CYTOSOL. no name ALLYSINE-DEHYDROG-RXN, no gene assigned.
Subsystem: Lysine degradation

- NADP+ + prostaglandin F2alpha <-> NADPH + prostaglandin D2 + H+ in the CCO-CYTOSOL. no name ENZRXN66-1508, encoded by KXG45204.1.
Subsystem: C20 prostanoid biosynthesis

- an L-glutamyl-[tRNAGln] + ATP + L-glutamine + H2O -> H+ + ADP + an L-glutaminyl-[tRNAgln] + phosphate + L-glutamate in the CCO-CYTOSOL. no name ENZRXN-14935, encoded by KXG45410.1.
Subsystem: glutaminyl-tRNAgln biosynthesis via transamidation

- keto-D-ribose 5-phosphate + D-glyceraldehyde 3-phosphate + L-glutamine -> L-glutamate + phosphate + pyridoxal 5'-phosphate + 3 H2O + H+ in the CCO-CYTOSOL. glutamine amidotransferase subunit PdxT, encoded by (KXG54609.1) and (KXG49961.1).
Subsystem: pyridoxal 5'-phosphate biosynthesis II

- no name D-arabinofuranose + NAD+ -> H+ + NADH + D-arabinono-1,4-lactone in the CCO-CYTOSOL. no name ENZRXN3O-51, encoded by KXG47629.1.
- oxygen + D-arabinono-1,4-lactone -> dehydro-D-arabinono-1,4-lactone + hydrogen peroxide in the CCO-CYTOSOL. no name ENZRXN3O-1478, encoded by KXG46328.1.
Subsystem: dehydro-D-arabinono-1,4-lactone biosynthesis

- NADPH + zeinoxanthin + H+ + oxygen -> lutein + H2O + NADP+ in the CCO-CYTOSOL. no name ENZRXN-12571, encoded by KXG46350.1.
Subsystem: superpathway of carotenoid biosynthesis in plants

- NAD+ + a 5,10-methylene-tetrahydrofolate -> a 5,10-methenyltetrahydrofolate + NADH in the CCO-CYTOSOL. no name _1.5.1.15-RXN, encoded by KXG52160.1.
Subsystem: folate transformations I

- L-phenylalanine + 9-N-methoxy-tryptophan + L-2-aminooctanedioate + 3 ATP + a D-pipecolyl-[acp] -> 3 AMP + 4 H+ + an apicidin F-[acp] + 3 diphosphate in the CCO-CYTOSOL. no name ENZRXN-23872, encoded by KXG54707.1.
- an apicidin F-[acp] -> apicidin F + a holo-[acyl-carrier protein] in the CCO-CYTOSOL. no name ENZRXN-23873, encoded by KXG54707.1.
Subsystem: apicidin F biosynthesis

- 1D-myo-inositol 2-monophosphate + H2O -> phosphate + myo-inositol in the CCO-CYTOSOL. no name ENZRXN-11206, encoded by KXG45400.1 or KXG46826.1.
- H2O + 1D-myo-inositol 1-monophosphate -> myo-inositol + phosphate in the CCO-CYTOSOL. no name ENZRXN-17074, encoded by KXG46826.1.
Subsystem: phytate degradation I

- glycerol + NADP+ <-> NADPH + H+ + D-glyceraldehyde in the CCO-CYTOSOL. no name ENZRXN-22131, encoded by KXG49551.1.
- NADP+ + glycerol <-> NADPH + dihydroxyacetone + H+ in the CCO-CYTOSOL. no name GLYCEROL-2-DEHYDROGENASE-NADP+-RXN, encoded by KXG52976.1.
Subsystem: Glycerolipid metabolism

- phenylacetate + ATP + CoA -> phenylacetyl-CoA + diphosphate + AMP in the CCO-CYTOSOL. no name ENZRXN-12716, encoded by KXG50052.1.
- H+ + (R)-benzylsuccinyl-CoA + an oxidized electron-transfer flavoprotein -> (E)-2-benzylidenesuccinyl-CoA + a reduced electron-transfer flavoprotein in the CCO-CYTOSOL. no name ENZRXN-984, encoded by KXG49743.1 or KXG53380.1.
Subsystem: anaerobic aromatic compound degradation (Thauera aromatica)

- coproporphyrinogen III + 2 H+ + oxygen -> 2 H2O + 2 CO2 + protoporphyrinogen IX in the CCO-CYTOSOL. no name ENZRXN-11922, encoded by KXG49449.1.
- 3 oxygen [CCO-CYTOSOL] + protoporphyrinogen IX [CCO-CYTOSOL] -> protoporphyrin IX [CCO-MIT-LUM] + 3 hydrogen peroxide [CCO-CYTOSOL]. no name ENZRXN-12168, no gene assigned.
Subsystem: superpathay of heme b biosynthesis from glutamate

- ATP + (R)-pantothenate -> H+ + ADP + (R)-4'-phosphopantothenate in the CCO-CYTOSOL. type III pantothenate kinase, encoded by KXG46144.1.
- (R)-4'-phosphopantothenate + ATP + L-cysteine -> AMP + H+ + R-4'-phosphopantothenoyl-L-cysteine + diphosphate in the CCO-CYTOSOL. no name ENZRXN66-19821, encoded by KXG46148.1.
Subsystem: superpathway of coenzyme A biosynthesis III (mammals)

- NADPH + 5-amino-6-(5-phospho-D-ribosylamino)uracil + H+ -> 5-amino-6-(5-phospho-D-ribitylamino)uracil + NADP+ in the CCO-CYTOSOL. no name ENZRXN-21197, encoded by KXG53910.1.
Subsystem: toxoflavin biosynthesis

- oxygen + D-ribulose-1,5-bisphosphate -> 2 H+ + 2-phosphoglycolate + 3-phospho-D-glycerate in the CCO-CYTOSOL. D-ribulose-1,5-bisphosphate cleaving dioxygenase, no gene assigned.
- glycolate + oxygen -> glyoxylate + hydrogen peroxide in the CCO-CYTOSOL. no name ENZRXNQT-9513, encoded by KXG46960.1 or KXG46961.1.
Subsystem: photorespiration

- a trans2,cis-5-dienoyl-CoA -> a trans3,cis-5-dienoyl-CoA in the CCO-CYTOSOL. no name ENZRXN66-19018, encoded by KXG50374.1 or KXG51755.1.
Subsystem: fatty acid beta-oxidation V (unsaturated, odd number, di-isomerase-dependent)

- NAD+ + H2O + 1-octanal -> NADH + 2 H+ + octanoate in the CCO-CYTOSOL. 1-octanal dehydrogenase (NAD+), encoded by KXG54329.1.
- ATP + CoA + octanoate -> octanoyl-CoA + AMP + diphosphate in the CCO-CYTOSOL. octanoyl-CoA ligase, encoded by KXG49181.1.
Subsystem: octane oxidation

- H2O + squalene -> hopan-22-ol in the CCO-CYTOSOL. no name ENZRXN-15723, encoded by KXG54402.1.
- squalene -> hop-22(29)-ene in the CCO-CYTOSOL. no name ENZRXN-20623, encoded by KXG54402.1.
Subsystem: diploterol and cycloartenol biosynthesis

- L-glutamate + N-acetyl-L-ornithine -> N-acetyl-L-glutamate + L-ornithine in the CCO-CYTOSOL. no name ENZRXN-1202, encoded by KXG49958.1.
Subsystem: L-arginine biosynthesis II (acetyl cycle)

- cyclohexanol + NAD+ -> NADH + H+ + cyclohexanone in the CCO-CYTOSOL. no name ENZRXN-3284, encoded by KXG49702.1.
- NADPH + H+ + oxygen + cyclohexanone -> epsilon-caprolactone + H2O + NADP+ in the CCO-CYTOSOL. no name ENZRXN-3285, encoded by KXG49757.1.
Subsystem: cyclohexanol degradation

- histamine + H2O + oxygen -> imidazole acetaldehyde + hydrogen peroxide + ammonium in the CCO-CYTOSOL. no name ENZRXN-16137, encoded by KXG46646.1.
Subsystem: histamine degradation

- L-dehydro-ascorbate + 2 glutathione -> H+ + glutathione disulfide + L-ascorbate in the CCO-CYTOSOL. no name ENZRXN-17186, encoded by KXG47793.1.
- 2 L-ascorbate + hydrogen peroxide + 2 H+ -> 2 H2O + 2 monodehydroascorbate radical in the CCO-CYTOSOL. ascorbic acid peroxidase, encoded by KXG53277.1.
Subsystem: ascorbate glutathione cycle

- NADPH + H+ + (2E)-2-ethylidene-4-hydroxy-5-methyl-3(2H)-furanone -> homofuraneol + NADP+ in the CCO-CYTOSOL. no name ENZRXN-15112, encoded by KXG45560.1 or KXG48057.1 or KXG53326.1.
Subsystem: homofuraneol biosynthesis

- CoA + an [apo BCAA dehydrogenase E2 protein] N6-S-[2-methylpropanoyl]dihydrolipoyl-L-lysine -> isobutanoyl-CoA + an [apo BCAA dehydrogenase E2 protein] N6-dihydrolipoyl-L-lysine in the CCO-CYTOSOL. no name ENZRXN-12523, encoded by KXG50775.1.
Subsystem: 2-oxoisovalerate decarboxylation to isobutanoyl-CoA

- N-acetyldemethylphosphinothricinyl-L-alanyl-[PhsB non-ribosomal peptide synthase] + a PhsC non-ribosomal peptide synthase + ATP + L-alanine -> N-acetyldemethylphosphinothricinyl-L-alanyl-L-alanyl-[PhsC non-ribosomal peptide synthase] + AMP + H+ + a PhsB non-ribosomal peptide synthase + diphosphate in the CCO-CYTOSOL. no name ENZRXN-24351, encoded by KXG46753.1 or KXG54093.1 or KXG54739.1.
Subsystem: phosphinothricin tripeptide biosynthesis

- alpha,alpha-trehalose + phosphate -> alpha-D-glucopyranose 1-phosphate + alpha-D-glucopyranose in the CCO-CYTOSOL. no name ENZRXN-6087, encoded by KXG48776.1.
Subsystem: trehalose degradation V

- ATP + 2'-deoxyuridine -> ADP + H+ + dUMP in the CCO-CYTOSOL. no name ENZRXN-21362, no gene assigned.
Subsystem: pyrimidine deoxyribonucleosides salvage

- (2E,6E)-farnesyl diphosphate + 13 isopentenyl diphosphate -> 13 diphosphate + di-trans, poly-cis-polyprenyl diphosphate (C80) in the CCO-CYTOSOL. (2E,6E)-farnesyl diphosphate di-trans,poly-cis-polyprenyl diphosphate synthase, encoded by KXG51685.1 and KXG50829.1.
Subsystem: dolichol and dolichyl phosphate biosynthesis

- 4-(4-hydroxyphenyl)-2-oxobutanoate + an amino acid -> L-homotyrosine + a 2-oxo acid in the CCO-CYTOSOL. no name ENZRXN-23727, encoded by KXG54243.1 or KXG54264.1.
- 2-(4-hydroxybenzyl)-malate -> 3-(4-hydroxybenzyl)-malate in the CCO-CYTOSOL. no name ENZRXN-23725, encoded by KXG51280.1.
Subsystem: 3-hydroxy-L-homotyrosine biosynthesis

- H2O + tert-butyl formate -> formate + H+ + tert-butanol in the CCO-CYTOSOL. no name ENZRXN-24749, encoded by KXG48099.1 or KXG50142.1 or KXG54373.1.
Subsystem: methyl tert-butyl ether degradation

- H2O + 2-oxoglutaramate -> ammonium + 2-oxoglutarate in the CCO-CYTOSOL. no name ENZRXN-22924, encoded by KXG53228.1.
Subsystem: nicotine degradation I (pyridine pathway)

- 5 NADPH + acetyl-CoA + 2 S-adenosyl-L-methionine + 8 H+ + 5 malonyl-CoA + a holo-[acyl-carrier protein] -> 8,10-dimethyl-3-oxo-4,6,8-dodecatrienoyl-[acp] + 5 NADP+ + 4 H2O + 2 S-adenosyl-L-homocysteine + 5 CO2 + 6 CoA in the CCO-CYTOSOL. no name ENZRXN-23166, encoded by KXG45566.1 or KXG45897.1 or KXG46749.1 or KXG49275.1 or KXG53376.1.
Subsystem: bassianin and desmethylbassianin biosynthesis

- an L-1-phosphatidylethanolamine + S-adenosyl-L-methionine -> H+ + a phosphatidyl-N-methylethanolamine + S-adenosyl-L-homocysteine in the CCO-CYTOSOL. no name ENZRXN-19324, encoded by KXG47821.1.
Subsystem: phosphatidylcholine biosynthesis V

- 10 ATP + 6-methyloctanoyl-CoA + L-leucine + 3 L-threonine + 6 L-2,4-diaminobutanoate -> 10 diphosphate + 10 AMP + 11 H+ + polymyxin A + CoA in the CCO-CYTOSOL. no name ENZRXN-22456, encoded by (KXG51251.1) and (KXG52110.1 or KXG54707.1 or KXG51255.1 or KXG48779.1 or KXG51253.1 or KXG54093.1) and (KXG51303.1 or KXG45667.1 or KXG52110.1 or KXG51255.1 or KXG51251.1).
Subsystem: polymyxin A biosynthesis

- 3 H2O + GTP -> 2,5-diamino-6-(5-phospho-D-ribosylamino)pyrimidin-4(3H)-one + 2 H+ + formate + diphosphate in the CCO-CYTOSOL. no name ENZRXN3O-967, encoded by KXG49103.1.
Subsystem: flavin biosynthesis III (fungi)

- D-glucopyranose + NAD+ <-> D-glucono-1,5-lactone + H+ + NADH in the CCO-CYTOSOL. no name GLUCOSE-1-DEHYDROGENASE-NAD+-RXN, encoded by KXG52469.1.
- beta-D-glucopyranose + oxygen -> hydrogen peroxide + D-glucono-1,5-lactone in the CCO-CYTOSOL. no name ENZRXN-20729, encoded by KXG49614.1.
Subsystem: Pentose phosphate pathway

- ATP + alpha-D-ribofuranose -> alpha-D-ribose 5-phosphate + ADP + H+ in the CCO-CYTOSOL. no name RIBOKIN-ENZRXN, encoded by KXG52121.1.
Subsystem: ribose phosphorylation

- ammonium + ATP + L-glutamate -> phosphate + ADP + H+ + L-glutamine in the CCO-CYTOSOL. type I glutamate--ammonia ligase, encoded by KXG53111.1.
- L-glutamine + H+ + NADPH + 2-oxoglutarate -> 2 L-glutamate + NADP+ in the CCO-CYTOSOL. no name GLUTAMATESYN-ENZRXN, encoded by KXG52647.1.
Subsystem: ammonia assimilation cycle III

- NAD+ + precorrin-2 -> sirohydrochlorin + NADH + 2 H+ in the CCO-CYTOSOL. no name DIMETHUROPORDEHYDROG-ENZRXN, encoded by KXG52461.1.
- Fe2+ + sirohydrochlorin -> siroheme + 2 H+ in the CCO-CYTOSOL. no name ENZRXN-14020, encoded by KXG52461.1.
Subsystem: siroheme biosynthesis

- a trans-3-enoyl-CoA -> a trans-2-enoyl-CoA in the CCO-CYTOSOL. no name ENZRXNQT-10753, encoded by KXG50374.1 or KXG51755.1.
- (3R)-hydroxydecanoyl-CoA <-> H2O + trans-dec-2-enoyl-CoA in the CCO-CYTOSOL. no name ENZRXN-22038, encoded by KXG53889.1.
Subsystem: unsaturated, even numbered fatty acid beta-oxidation

- NADPH + H+ + oxygen + alpha-tocopherol -> 13'-hydroxy-alpha-tocopherol + NADP+ + H2O in the CCO-CYTOSOL. no name ENZRXN-17232, encoded by KXG47579.1 or KXG50569.1 or KXG51092.1.
Subsystem: alpha-tocopherol degradation

- (R)-lactaldehyde + NAD+ + H2O -> (R)-lactate + 2 H+ + NADH in the CCO-CYTOSOL. no name LACTALDEHYDE-OXI-RXN, encoded by KXG47055.1 or KXG48517.1 or KXG49258.1 or KXG49260.1 or KXG49750.1 or KXG49754.1 or KXG52173.1 or KXG52276.1 or KXG52918.1 or KXG54015.1.
- (R)-lactate + 2 an oxidized c-type cytochrome -> 2 a reduced c-type cytochrome + pyruvate + 2 H+ in the CCO-CYTOSOL. no name ENZRXN-13733, encoded by KXG46101.1 or KXG51432.1 or KXG51915.1.
Subsystem: methylglyoxal degradation VI

- ATP + CoA + glutarate -> ADP + glutaryl-CoA + phosphate in the CCO-CYTOSOL. no name GLUTARATE--COA-LIGASE-RXN, encoded by KXG51737.1.
- palmitaldehyde + H2O + NAD+ <-> 2 H+ + NADH + palmitate in the CCO-CYTOSOL. no name ENZRXN-23856, encoded by KXG54329.1.
Subsystem: Fatty Acid Degradation

- H+ + glutathione disulfide + NADPH -> NADP+ + 2 glutathione in the CCO-CYTOSOL. no name GLUTATHIONE-REDUCT-NADPH-ENZRXN, encoded by KXG46322.1.
Subsystem: glutathione-peroxide redox reactions

- sphinganine (C20) + NADP+ <-> H+ + 3-dehydrosphinganine (C20) + NADPH in the CCO-CYTOSOL. no name ENZRXN-19564, encoded by KXG46892.1.
Subsystem: sphingolipid biosynthesis (yeast)

- oxygen + echinenone + a reduced electron acceptor -> an oxidized electron acceptor + 3-hydroxyechinenone + H2O in the CCO-CYTOSOL. no name ENZRXN-13030, encoded by KXG48152.1 or KXG51705.1.
- 3-hydroxyechinenone + oxygen -> adonirubin + H2O in the CCO-CYTOSOL. no name ENZRXN-13032, encoded by KXG48152.1 or KXG51705.1.
Subsystem: astaxanthin biosynthesis (bacteria, fungi, algae)

- H+ + alpha-linolenoyl-CoA + malonyl-CoA -> 3-oxo-icosatrienoyl-CoA + CoA + CO2 in the CCO-CYTOSOL. no name ENZRXN-23329, encoded by KXG49849.1.
Subsystem: icosapentaenoate biosynthesis V (8-desaturase, lower eukaryotes)

- S-adenosyl-L-methionine + H+ -> CO2 + S-adenosyl 3-(methylthio)propylamine in the CCO-CYTOSOL. no name ENZRXN-11862, encoded by KXG49860.1.
Subsystem: spermine biosynthesis

- glucobrassicin + H2O -> D-glucopyranose + H+ + indol-3-yl-acetothiohydroxamate-O-sulfonate in the CCO-CYTOSOL. no name ENZRXNQT-12535, encoded by KXG48500.1.
Subsystem: indole glucosinolate activation (herbivore attack)

- H2O + N-acetylputrescine + oxygen -> hydrogen peroxide + 4-acetamidobutanal + ammonium in the CCO-CYTOSOL. no name ENZRXN-36, encoded by KXG45531.1.
Subsystem: putrescine degradation III

- phytol + NAD+ -> phytenal + H+ + NADH in the CCO-CYTOSOL. phytol dehydrogenase, encoded by KXG47262.1 or KXG49257.1 or KXG50167.1.
- phytenal + H2O + NAD+ -> 2 H+ + NADH + phytenate in the CCO-CYTOSOL. no name ENZRXN66-19597, encoded by KXG48619.1.
Subsystem: phytol degradation